Type III secretion system in Turneriella parva DSM 21527

Genome GCF_000266885.1 (Spirochaetota); 6 of 37 orthologous groups present.

- MltE, Lytic murein transglycosylase or regulatory protein (may contain LysM/invasin domain), includes type III secretion system proteins IagB/IpgF/YsaH (COG0741): TURPA_RS09895 (WP_014803162.1, 732 aa), TURPA_RS21830 (WP_014803434.1, 211 aa)
- SctL, Flagellar biosynthesis/Type III secretion system stator protein FliH/YscL/OrgB/HrpE, SctL family (COG1317): TURPA_RS20250 (WP_014805137.1, 307 aa)
- SctN, Flagellar biosynthesis/Type III secretion system ATPase FliI/YscN/InvC/EscN, SctN family (COG1157): TURPA_RS20245 (WP_014805136.1, 470 aa)
- SctQ, Flagellar biosynthesis/Type III secretion system protein FliN/YscQ/SpaO/HrcQ, SctQ family (COG1886): TURPA_RS13165 (WP_014803799.1, 355 aa)
- YlqH, Type III secretion system substrate exporter, FlhB-like (COG2257): TURPA_RS03700 (WP_014801939.1, 85 aa)
- YopM, Type III secretion system effector YopM, contains leucine-rich repeats (COG4886): TURPA_RS10560 (WP_014803293.1, 391 aa), TURPA_RS21785 (WP_014803292.1, 436 aa)
Not found in this genome: FlgN (COG3418), LcrH (COG6021), LcrQ (COG6030), SctA (COG6009), SctB (COG6010), SctD (COG6011), SctE (COG5613), SctF (COG6012), SctG (COG3126), SctI (COG6013), SctJ (COG4669), SctK (COG6014), SctO (COG6015), SctP (COG6016), SctR (COG4790), SctS (COG4794), SctT (COG4791), SctU (COG4792), SctV (COG4789), SctW (COG6017), SycN (COG6023), TyeA (COG6024), YopE (COG6025), YopH (COG5599), YopP (COG6026), YopR (COG6028), YopT (COG6029), YscB (COG6020), YscE (COG6019), YscG (COG6018), YscX (COG6022)
